Pathway: Cysteine and methionine metabolism - Kaistella faecalis
KEGG pathway cfae00270
Organism: Kaistella faecalis (Prokaryotes > Bacteria > Bacteroidota > Kaistella)
Derived from the reference map by orthology, which does not show that the pathway is active here.
Class: Metabolism > Amino acid metabolism

Cysteine and methionine are sulfur-containing amino acids. Cysteine is synthesized from serine through different pathways in different organism groups. In bacteria and plants, cysteine is converted from serine (via acetylserine) by transfer of hydrogen sulfide. In animals, methionine-derived homocysteine is used as sulfur source and its condensation product with serine (cystathionine) is converted to cysteine. Cysteine is metabolized to pyruvate in multiple routes. Methionine is an essential amino acid, which animals cannot synthesize. In bacteria and plants, methionine is synthesized from aspartate. S-Adenosylmethionine (SAM), synthesized from methionine and ATP, is a methyl group donor in many important transfer reactions including DNA methylation for regulation of gene expression. SAM may also be used to regenerate methionine in the methionine salvage pathway.

[Methionine degradation (module M00035, complete in this genome)]
1. L-Methionine => S-Adenosyl-L-methionine. Orthophosphate + Diphosphate + S-Adenosyl-L-methionine <=> ATP + L-Methionine + H2O (R00177, EC 2.5.1.6). Catalysed by S-adenosylmethionine synthetase: metK (LL667_07890).
2. S-Adenosyl-L-methionine => S-Adenosyl-L-homocysteine. S-Adenosyl-L-methionine + DNA cytosine <=> S-Adenosyl-L-homocysteine + 5-Methylcytosine in DNA (R04858, EC 2.1.1.37). Catalysed by DNA (cytosine-5)-methyltransferase 1: dcm (LL667_12200).
3. S-Adenosyl-L-homocysteine => L-Homocysteine. S-Adenosyl-L-homocysteine + H2O <=> Adenosine + L-Homocysteine (R00192, EC 3.13.2.1). Catalysed by adenosylhomocysteinase: ahcY (LL667_10365).
4. L-Serine + L-Homocysteine => L-Cystathionine. L-Serine + L-Homocysteine <=> L-Cystathionine + H2O (R01290, EC 4.2.1.22). Catalysed by cystathionine beta-synthase: LL667_00715, LL667_03050.

[Cysteine biosynthesis, serine => cysteine (module M00021, complete in this genome)]
1. L-Serine <=> O-Acetyl-L-serine. L-Serine + Acetyl-CoA <=> O-Acetyl-L-serine + CoA (R00586, EC 2.3.1.30). Catalysed by serine O-acetyltransferase: LL667_03920, LL667_05800.
2. O-Acetyl-L-serine + Hydrogen sulfide => L-Cysteine. O-Acetyl-L-serine + Hydrogen sulfide <=> L-Cysteine + Acetate (R00897, EC 2.5.1.47). Catalysed by cysteine synthase: cysK (LL667_03925).

[Further reactions]
  L-Aspartate => 4-Phospho-L-aspartate. ATP + L-Aspartate <=> ADP + 4-Phospho-L-aspartate (R00480, EC 2.7.2.4). Catalysed by aspartate kinase: LL667_09280.
  4-Phospho-L-aspartate => L-Aspartate 4-semialdehyde. L-Aspartate 4-semialdehyde + Orthophosphate + NADP+ <=> 4-Phospho-L-aspartate + NADPH + H+ (R02291, EC 1.2.1.11). Catalysed by aspartate-semialdehyde dehydrogenase: LL667_05920.
  L-Homocysteine => L-Methionine. 5-Methyltetrahydrofolate + L-Homocysteine <=> Tetrahydrofolate + L-Methionine (R00946, EC 2.1.1.13). Catalysed by 5-methyltetrahydrofolate--homocysteine methyltransferase: LL667_05225, metH (LL667_05215).
  L-Cystathionine <=> L-Cysteine. L-Cystathionine + H2O <=> L-Cysteine + Ammonia + 2-Oxobutanoate (R01001, EC 4.4.1.1). Catalysed by cystathionine gamma-lyase: LL667_03670.
  L-Methionine => Methanethiol. L-Methionine + H2O <=> Methanethiol + Ammonia + 2-Oxobutanoate (R00654, EC 4.4.1.11). Catalysed by methionine-gamma-lyase: LL667_00075.
  2-Oxobutanoate <=> (S)-2-Aminobutanoate. (S)-2-Aminobutanoate + 2-Oxoglutarate <=> 2-Oxobutanoate + L-Glutamate (R10991, EC 2.6.1.42). Catalysed by branched-chain amino acid aminotransferase: LL667_01005.
  O-Succinyl-L-homoserine => L-Homocysteine. O-Succinyl-L-homoserine + Hydrogen sulfide <=> L-Homocysteine + Succinate (R01288, EC 2.5.1.-). Catalysed by O-succinylhomoserine sulfhydrylase: LL667_05230.
  L-Cysteine <=> Pyruvate. L-Cysteine + H2O <=> Hydrogen sulfide + Pyruvate + Ammonia (R00782, EC 4.4.1.1). Catalysed by cystathionine gamma-lyase: LL667_03670.
  3-Sulfino-L-alanine => 3-Sulfinylpyruvate. 3-Sulfino-L-alanine + 2-Oxoglutarate <=> 3-Sulfinylpyruvate + L-Glutamate (R02619, EC 2.6.1.1). Catalysed by aspartate aminotransferase: LL667_00970, LL667_01335, LL667_04320.
  L-Cysteine <=> Mercaptopyruvate. L-Cysteine + 2-Oxoglutarate <=> Mercaptopyruvate + Glutamate (R00896, EC 2.6.1.1). Catalysed by aspartate aminotransferase: LL667_00970, LL667_01335, LL667_04320.
  L-Cysteate <=> 3-Sulfopyruvate. L-Cysteate + 2-Oxoglutarate <=> 3-Sulfopyruvate + L-Glutamate (R02433, EC 2.6.1.1). Catalysed by aspartate aminotransferase: LL667_00970, LL667_01335, LL667_04320.
  L-Cystine => Thiocysteine. L-Cystine + H2O <=> Pyruvate + Ammonia + Thiocysteine (R02408, EC 4.4.1.1). Catalysed by cystathionine gamma-lyase: LL667_03670.
  L-Serine => Dehydroalanine. L-Serine <=> Dehydroalanine + H2O (R00590, EC 4.3.1.17). Catalysed by L-serine dehydratase: LL667_01535.
  O-Phospho-L-serine <=> 3-Phosphonooxypyruvate. O-Phospho-L-serine + 2-Oxoglutarate <=> 3-Phosphonooxypyruvate + L-Glutamate (R04173, EC 2.6.1.52). Catalysed by phosphoserine aminotransferase: serC (LL667_12110).
  3-Phosphonooxypyruvate <=> 3-Phospho-D-glycerate. 3-Phospho-D-glycerate + NAD+ <=> 3-Phosphonooxypyruvate + NADH + H+ (R01513, EC 1.1.1.95). Catalysed by D-3-phosphoglycerate dehydrogenase / 2-oxoglutarate reductase: LL667_07745, LL667_10150, LL667_12105.
  O-Phospho-L-serine => L-Cysteine. O-Phospho-L-serine + Hydrogen sulfide <=> L-Cysteine + Orthophosphate (R07274, EC 2.5.1.47). Catalysed by cysteine synthase: cysK.
  1-Aminocyclopropane-1-carboxylate => 2-Oxobutanoate. 1-Aminocyclopropane-1-carboxylate + H2O <=> 2-Oxobutanoate + Ammonia (R00997, EC 3.5.99.7). Catalysed by 1-aminocyclopropane-1-carboxylate deaminase: LL667_03870.
  L-Methionine S-oxide => L-Methionine. L-Methionine + Thioredoxin disulfide + H2O <=> L-Methionine S-oxide + Thioredoxin (R02025, EC 1.8.4.14). Catalysed by L-methionine (R)-S-oxide reductase: LL667_01625.
  (2R)-3-Sulfolactate <=> 3-Sulfopyruvate. (2R)-3-Sulfolactate + NAD+ <=> 3-Sulfopyruvate + NADH + H+ (R07136, EC 1.1.1.37). Catalysed by malate dehydrogenase: LL667_03915.

[Compounds on the reference map, across all species]
S-Adenosyl-L-methionine; S-Adenosyl-L-homocysteine; Pyruvate; L-Alanine; L-Aspartate; Glutathione; Sulfate; L-Serine; L-Methionine; Sulfite; L-Cysteine; 2-Oxobutanoate; L-Homocysteine; 5'-Methylthioadenosine; 3-Phospho-D-glycerate; L-Homoserine; Hydrogen sulfide; Methanethiol; L-Aspartate 4-semialdehyde; L-Cystine; L-Cysteate; 3-Sulfino-L-alanine; D-Cysteine; Mercaptopyruvate; O-Acetyl-L-serine; O-Phospho-L-serine; O-Acetyl-L-homoserine; O-Succinyl-L-homoserine; S-Adenosylmethioninamine; 4-Methylthio-2-oxobutanoic acid; 1-Aminocyclopropane-1-carboxylate; L-Homocystine; Thiocysteine; Dehydroalanine; L-Cystathionine; (S)-2-Aminobutanoate; L-Methionine S-oxide; 4-Phospho-L-aspartate; 5-Methylthio-D-ribose; N-Formylmethionine; 3-Phosphonooxypyruvate; S-Inosyl-L-homocysteine; S-Ribosyl-L-homocysteine; S-Methyl-5-thio-D-ribose 1-phosphate; S-Methyl-5-thio-D-ribulose 1-phosphate; Nicotianamine; Aminoacyl-L-methionine; S-Glutathionyl-L-cysteine; 3-Sulfinylpyruvate; 3-Sulfopyruvate; 3-Mercaptolactate; S-Sulfo-L-cysteine; Ethylene; 3-(Methylthio)propanoate; Sulfur dioxide; 1-Deoxy-D-xylulose 5-phosphate; HSO3-; (S)-3-Sulfolactate; (2R)-3-Sulfolactate; 1,2-Dihydroxy-5-(methylthio)pent-1-en-3-one; 2,3-Diketo-5-methylthiopentyl-1-phosphate; 2-Hydroxy-3-keto-5-methylthiopentenyl-1-phosphate; N-Acyl-L-homoserine lactone; 5'-S-Methyl-5'-thioinosine; gamma-L-Glutamyl-L-2-aminobutyrate; Ophthalmate; S-Methyl-1-thio-D-xylulose 5-phosphate

[Modules complete in this genome]
  Cysteine biosynthesis, serine => cysteine (M00021)
  Methionine degradation (M00035)
  Cysteine biosynthesis, homocysteine + serine => cysteine (M00338)

[Related pathways]
  Glycolysis / Gluconeogenesis; Alanine, aspartate and glutamate metabolism; Glycine, serine and threonine metabolism; Valine, leucine and isoleucine biosynthesis; Taurine and hypotaurine metabolism; Glutathione metabolism; Pyruvate metabolism; Propanoate metabolism; Pantothenate and CoA biosynthesis; Terpenoid backbone biosynthesis; Sulfur metabolism
